Nitrogen metabolism in Pseudogymnoascus destructans 20631-21

Class: Energy metabolism. Proteins placed by automatic annotation (unreviewed entries).

Member: glutamate synthase (NADH) (EC 1.4.1.14). Genes: GMDG_00059 (L8FMI4)
  2 L-glutamate + NAD(+) = L-glutamine + 2-oxoglutarate + NADH + H(+) [RHEA:13753]
